Organism: Buttiauxella noackiae ATCC 51607. Proteins placed by automatic annotation (unreviewed entries).

Sub-pathway: menaquinol from 1,4-dihydroxy-2-naphthoate
Step 1 of 2: 1,4-dihydroxy-2-naphthoate polyprenyltransferase (EC 2.5.1.74). Genes: menA (M979_3614, A0A1B7HIH4)
  an all-trans-polyprenyl diphosphate + 1,4-dihydroxy-2-naphthoate + H(+) = a 2-demethylmenaquinol + CO2 + diphosphate [RHEA:26478]
Step 2 of 2: demethylmenaquinone methyltransferase (EC 2.1.1.163); 2-methoxy-6-polyprenyl-1,4-benzoquinol methylase (EC 2.1.1.201). Genes: ubiE (M979_3717, A0A1B7HI85)
  a 2-demethylmenaquinol + S-adenosyl-L-methionine = a menaquinol + S-adenosyl-L-homocysteine + H(+) [RHEA:42640]
  a 2-methoxy-6-(all-trans-polyprenyl)benzene-1,4-diol + S-adenosyl-L-methionine = a 5-methoxy-2-methyl-3-(all-trans-polyprenyl)benzene-1,4-diol + S-adenosyl-L-homocysteine + H(+) [RHEA:28286]

Not placed at a step:
Member: o-succinylbenzoate synthase (EC 4.2.1.113). Genes: menC (M979_0439, A0A1B7HZQ5)
  (1R,6R)-6-hydroxy-2-succinyl-cyclohexa-2,4-diene-1-carboxylate = 2-succinylbenzoate + H2O [RHEA:10196]
Member: isochorismate synthase (EC 5.4.4.2). Genes: menF (M979_0435, A0A1B7HZY2)
  chorismate = isochorismate [RHEA:18985]
Member: 2-succinyl-5-enolpyruvyl-6-hydroxy-3-cyclohexene-1-carboxylic-acid synthase (EC 2.2.1.9). Genes: menD (M979_0436, A0A1B7HZS1)
  isochorismate + 2-oxoglutarate + H(+) = 5-enolpyruvoyl-6-hydroxy-2-succinyl-cyclohex-3-ene-1-carboxylate + CO2 [RHEA:25593]
Member: 2-succinyl-6-hydroxy-2,4-cyclohexadiene-1-carboxylate synthase (EC 4.2.99.20). Genes: menH (M979_0437, A0A1B7HZP6)
  5-enolpyruvoyl-6-hydroxy-2-succinyl-cyclohex-3-ene-1-carboxylate = (1R,6R)-6-hydroxy-2-succinyl-cyclohexa-2,4-diene-1-carboxylate + pyruvate [RHEA:25597]
Member: 1,4-dihydroxy-2-naphthoyl-CoA hydrolase (EC 3.1.2.28). Genes: menI (M979_0941, A0A1B7HXN2)
  1,4-dihydroxy-2-naphthoyl-CoA + H2O = 1,4-dihydroxy-2-naphthoate + CoA + H(+) [RHEA:26309]
Member: 1,4-dihydroxy-2-naphthoyl-CoA synthase (EC 4.1.3.36). Genes: menB (M979_0438, A0A1B7HZQ9)
  2-succinylbenzoyl-CoA + H(+) = 1,4-dihydroxy-2-naphthoyl-CoA + H2O [RHEA:26562]

Pathway: menaquinone biosynthesis (quinol/quinone metabolism) in Buttiauxella noackiae ATCC 51607.
